Glycerophospholipid metabolism in Anaerostipes hadrus ERR2221197 (part 1 of 2)
Subsystem of AGORA2 Anaerostipes hadrus ERR2221197, a genome-scale metabolic model of Anaerostipes hadrus ERR2221197, version 2.01. It holds 166 reactions and 25 genes.

1. 14-methyl-hexa-decanoyl-ACP[acyl-carrier-protein] transferase, EC 2.3.1.180
   14-methyl-hexa-decanoyl-ACP + Coenzyme A ⇌ acyl carrier protein + fa12coa,Anteiso-C17:0 CoA Anteisoheptadecanoyl-CoA  (cytosol)
   Genes: ERR2221197.contigs.RAST.CDS.1928
   MetaNetX MNXR53361

2. 2-methylbutanoyl-CoA[acyl-carrier-protein] transferase, EC 2.3.1.180
   2-methylbutanoyl-CoA(4-) + acyl carrier protein ⇌ 2-methylbutanoyl-ACP,2-methylbutyryl-ACP + Coenzyme A  (cytosol)
   Genes: ERR2221197.contigs.RAST.CDS.1928
   MetaNetX MNXR53357

3. 12-methyl-tetra-decanoyl-ACP[acyl-carrier-protein] transferase, EC 2.3.1.180
   12-methyl-tetra-decanoyl-ACP + Coenzyme A ⇌ acyl carrier protein + fa4coa,Anteiso-C15:0 CoA Anteisopentadecanoyl-CoA  (cytosol)
   Genes: ERR2221197.contigs.RAST.CDS.1928
   MetaNetX MNXR53360

4. 2-methylpropionyl-CoA[acyl-carrier-protein] transferase, EC 2.3.1.180
   acyl carrier protein + isobutyryl-CoA(4-) ⇌ 2-methylpropionyl-ACP,isobutyryl-ACP + Coenzyme A  (cytosol)
   Genes: ERR2221197.contigs.RAST.CDS.1928
   MetaNetX MNXR53359

5. 14-methyl-pentadecanoyl-ACP[acyl-carrier-protein] transferase, EC 2.3.1.180
   14-methyl-pentadecanoyl-ACP + Coenzyme A ⇌ acyl carrier protein + fa6coa,Iso-C16:0 CoA Isohexadecanoyl-CoA  (cytosol)
   Genes: ERR2221197.contigs.RAST.CDS.1928
   MetaNetX MNXR53365

6. 15-methyl-hexa-decanoyl-ACP[acyl-carrier-protein] transferase, EC 2.3.1.180
   15-methyl-hexa-decanoyl-ACP + Coenzyme A ⇌ acyl carrier protein + fa11coa, Iso-C17:0 CoA Isoheptadecanoyl-CoA  (cytosol)
   Genes: ERR2221197.contigs.RAST.CDS.1928
   MetaNetX MNXR53363

7. 13-methyl-tetra-decanoyl-ACP[acyl-carrier-protein] transferase, EC 2.3.1.180
   13-methyl-tetra-decanoyl-ACP + Coenzyme A ⇌ acyl carrier protein + fa3coa,Iso-C15:0 CoA Isopentadecanoyl-CoA  (cytosol)
   Genes: ERR2221197.contigs.RAST.CDS.1928
   MetaNetX MNXR53362

8. 12-methyl-tridecanoyl-ACP[acyl-carrier-protein] transferase, EC 2.3.1.180
   12-methyl-tridecanoyl-ACP + Coenzyme A ⇌ acyl carrier protein + fa1coa,Iso-C14:0 CoA Isotetradecanoyl-CoA  (cytosol)
   Genes: ERR2221197.contigs.RAST.CDS.1928
   MetaNetX MNXR53364

9. 3-methylbutanoyl-CoA[acyl-carrier-protein] transferase, EC 2.3.1.180
   acyl carrier protein + Isovaleryl-CoA ⇌ 3-methylbutanoyl-ACP,isovaleryl-ACP + Coenzyme A  (cytosol)
   Genes: ERR2221197.contigs.RAST.CDS.1928
   MetaNetX MNXR53358

10. hexadecanoyl-ACP[acyl-carrier-protein] transferase, EC 2.3.1.180
   Coenzyme A + Palmitoyl-ACP (n-C16:0ACP) ⇌ acyl carrier protein + Palmitoyl-CoA (n-C16:0CoA)  (cytosol)
   Genes: ERR2221197.contigs.RAST.CDS.1928
   MetaNetX MNXR78083

11. stearyl-ACP[acyl-carrier-protein] transferase, EC 2.3.1.180
   Coenzyme A + Octadecanoyl-ACP (n-C18:0ACP) ⇌ acyl carrier protein + Stearoyl-CoA (n-C18:0CoA)  (cytosol)
   Genes: ERR2221197.contigs.RAST.CDS.1928
   MetaNetX MNXR53368

12. tetradecanoyl-ACP[acyl-carrier-protein] transferase, EC 2.3.1.180
   Coenzyme A + Myristoyl-ACP (n-C14:0ACP) ⇌ acyl carrier protein + Tetradecanoyl-CoA (n-C14:0CoA)  (cytosol)
   Genes: ERR2221197.contigs.RAST.CDS.1928
   MetaNetX MNXR53366

13. myristoyl-1-acylglycerol-3-phosphate O-acyltransferase, EC 2.3.1.51
   1-tetradecanoyl-sn-glycerol 3-phosphate + Tetradecanoyl-CoA (n-C14:0CoA) → Coenzyme A + 1,2-ditetradecanoyl-sn-glycerol 3-phosphate  (cytosol)
   Genes: ERR2221197.contigs.RAST.CDS.589
   MetaNetX MNXR94333

14. CDP-diacylglycerol synthetase (n-C14:0), EC 2.7.7.41
   CTP + proton + 1,2-ditetradecanoyl-sn-glycerol 3-phosphate → CDP-1,2-ditetradecanoylglycerol + Diphosphate  (cytosol)
   Genes: ERR2221197.contigs.RAST.CDS.1257
   MetaNetX MNXR82152

15. Phosphatidylglycerol synthase (n-C14:0), EC 2.7.8.5
   CDP-1,2-ditetradecanoylglycerol + Glycerol 3-phosphate → CMP + proton + Phosphatidylglycerophosphate (ditetradecanoyl, n-C14:0)  (cytosol)
   Genes: ERR2221197.contigs.RAST.CDS.1019
   MetaNetX MNXR69693

16. phosphatidylglycerol phosphate phosphatase (n-C14:0), EC 3.1.3.27
   Water + Phosphatidylglycerophosphate (ditetradecanoyl, n-C14:0) → Phosphatidylglycerol (ditetradecanoyl, n-C14:0) + hydrogenphosphate  (cytosol)
   Genes: ERR2221197.contigs.RAST.CDS.1833
   MetaNetX MNXR94243

17. myristoyl-cardiolipin synthase, EC 2.7.8.-
   2 Phosphatidylglycerol (ditetradecanoyl, n-C14:0) ⇌ cardiolipin (tetratetradecanoyl, n-C14:0) + Glycerol  (cytosol)
   Genes: ERR2221197.contigs.RAST.CDS.968
   MetaNetX MNXR94338

18. palmitoyl-cardiolipin synthase, EC 2.7.8.-
   2 Phosphatidylglycerol (dihexadecanoyl, n-C16:0) ⇌ cardiolipin (tetrahexadecanoyl, n-C16:0) + Glycerol  (cytosol)
   Genes: ERR2221197.contigs.RAST.CDS.968
   MetaNetX MNXR80553

19. stearoyl-cardiolipin synthase, EC 2.7.8.-
   2 Phosphatidylglycerol (dioctadecanoyl, n-C18:0) ⇌ cardiolipin (tetraoctadecanoyl, n-C18:0) + Glycerol  (cytosol)
   Genes: ERR2221197.contigs.RAST.CDS.968
   MetaNetX MNXR80555

20. anteisopentadecanoyl-cardiolipin synthase, EC 2.7.8.-
   2 Phosphatidylglycerol (12-methyl-tetradecanoyl, anteiso-C15) ⇌ cardiolipin (12-methyl-tetradecanoyl, anteiso-C15) + Glycerol  (cytosol)
   Genes: ERR2221197.contigs.RAST.CDS.968
   MetaNetX MNXR80560

21. anteisoheptadecanoyl-cardiolipin synthase, EC 2.7.8.-
   2 Phosphatidylglycerol (14-methyl-hexadecanoyl, anteiso-C17) ⇌ cardiolipin (14-methyl-hexadecanoyl, anteiso-C17) + Glycerol  (cytosol)
   Genes: ERR2221197.contigs.RAST.CDS.968
   MetaNetX MNXR80557

22. isotetradecanoyl-cardiolipin synthase, EC 2.7.8.-
   2 Phosphatidylglycerol (12-methyltridecanoyl, iso-C14) ⇌ cardiolipin (12-methyl-tridecanoyl, iso-C14) + Glycerol  (cytosol)
   Genes: ERR2221197.contigs.RAST.CDS.968
   MetaNetX MNXR80558

23. isopentadecanoyl-cardiolipin synthase, EC 2.7.8.-
   2 Phosphatidylglycerol (13-methyltetradecanoyl, iso-C15) ⇌ cardiolipin (13-methyl-tetradecanoyl, iso-C15) + Glycerol  (cytosol)
   Genes: ERR2221197.contigs.RAST.CDS.968
   MetaNetX MNXR80559

24. isohexadecanoyl-cardiolipin synthase, EC 2.7.8.-
   2 Phosphatidylglycerol (14-methylpentadecanoyl, iso-C16) ⇌ cardiolipin (14-methyl-pentadecanoyl, iso-C16) + Glycerol  (cytosol)
   Genes: ERR2221197.contigs.RAST.CDS.968
   MetaNetX MNXR80561

25. isoheptadecanoyl-cardiolipin synthase, EC 2.7.8.-
   2 Phosphatidylglycerol (15-methyl-hexadecanoyl, iso-C17) ⇌ cardiolipin (15-methyl-hexadecanoyl, iso-C17) + Glycerol  (cytosol)
   Genes: ERR2221197.contigs.RAST.CDS.968
   MetaNetX MNXR80556

26. Glycerol dehydrogenase, EC 1.1.1.6
   Glycerol + Nicotinamide adenine dinucleotide → glycerone + proton + Nicotinamide adenine dinucleotide - reduced  (cytosol)
   Genes: ERR2221197.contigs.RAST.CDS.541 or ERR2221197.contigs.RAST.CDS.2344 or ERR2221197.contigs.RAST.CDS.2018
   MetaNetX MNXR69172

27. dihydroxyacetone kinase, EC 2.7.1.29
   ATP + glycerone → ADP + Dihydroxyacetone phosphate + proton  (cytosol)
   Genes: (ERR2221197.contigs.RAST.CDS.1954 or ERR2221197.contigs.RAST.CDS.627) or ERR2221197.contigs.RAST.CDS.1955
   MetaNetX MNXR1537

28. Glycerol-3-Phosphate Dehydrogenase (NAD), EC 1.1.1.94
   Glycerol 3-phosphate + Nicotinamide adenine dinucleotide ⇌ Dihydroxyacetone phosphate + proton + Nicotinamide adenine dinucleotide - reduced  (cytosol)
   Genes: ERR2221197.contigs.RAST.CDS.2231 or ERR2221197.contigs.RAST.CDS.768
   MetaNetX MNXR2438

29. Glycerol Kinase, EC 2.7.1.30
   ATP + Glycerol → ADP + Glycerol 3-phosphate + proton  (cytosol)
   Genes: ERR2221197.contigs.RAST.CDS.2230
   Rhea 21647; KEGG R00847; MetaNetX MNXR100348

30. glycerol-3-phosphate acyltransferase (C12:0), EC 2.3.1.15
   Dodecanoyl-ACP (n-C12:0ACP) + Glycerol 3-phosphate → 1-acyl-sn-glycerol 3-phosphate(2-) + acyl carrier protein  (cytosol)
   Genes: ERR2221197.contigs.RAST.CDS.843 and ERR2221197.contigs.RAST.CDS.767
   MetaNetX MNXR55513

31. 1-tetradecanoyl-sn-glycerol 3-phosphate O-acyltransferase (n-C12:0), EC 2.3.1.51
   1-acyl-sn-glycerol 3-phosphate(2-) + Dodecanoyl-ACP (n-C12:0ACP) → acyl carrier protein + 1,2-didodecanoyl-sn-glycerol 3-phosphate  (cytosol)
   Genes: ERR2221197.contigs.RAST.CDS.589
   MetaNetX MNXR68311

32. CDP-diacylglycerol synthetase (n-C12:0), EC 2.7.7.41
   CTP + proton + 1,2-didodecanoyl-sn-glycerol 3-phosphate → CDP-1,2-didodecanoylglycerol + Diphosphate  (cytosol)
   Genes: ERR2221197.contigs.RAST.CDS.1257
   MetaNetX MNXR68647

33. Phosphatidylglycerol synthase (n-C12:0), EC 2.7.8.5
   CDP-1,2-didodecanoylglycerol + Glycerol 3-phosphate → CMP + proton + Phosphatidylglycerophosphate (didodecanoyl, n-C12:0)  (cytosol)
   Genes: ERR2221197.contigs.RAST.CDS.1019
   MetaNetX MNXR69692

34. phosphatidylglycerol phosphate phosphatase (n-C14:0), EC 3.1.3.27
   Water + Phosphatidylglycerophosphate (didodecanoyl, n-C12:0) → Phosphatidylglycerol (didodecanoyl, n-C12:0) + hydrogenphosphate  (cytosol)
   Genes: ERR2221197.contigs.RAST.CDS.1833
   MetaNetX MNXR69680

35. Phosphatidylserine syntase (n-C12:0), EC 2.7.8.8
   CDP-1,2-didodecanoylglycerol + L-serine → CMP + proton + phosphatidylserine (didodecanoyl, n-C12:0)  (cytosol)
   Genes: ERR2221197.contigs.RAST.CDS.1347
   MetaNetX MNXR69812

36. Phosphatidylserine decarboxylase (n-C12:0), EC 4.1.1.65
   proton + phosphatidylserine (didodecanoyl, n-C12:0) → Carbon dioxide + phosphatidylethanolamine (didodecanoyl, n-C12:0)  (cytosol)
   Genes: ERR2221197.contigs.RAST.CDS.1346
   MetaNetX MNXR84034

37. Lysophospholipase L1 (2-acylglycerophosphotidate, n-C12:0), EC 3.1.1.5
   1-acyl-sn-glycerol 3-phosphate(2-) + Water → laurate + Glycerol 3-phosphate + proton  (cytosol)
   Genes: ERR2221197.contigs.RAST.CDS.360 or ERR2221197.contigs.RAST.CDS.2512
   MetaNetX MNXR3269

38. glycerol-3-phosphate acyltransferase (C14:0), EC 2.3.1.15
   Glycerol 3-phosphate + Myristoyl-ACP (n-C14:0ACP) → 1-tetradecanoyl-sn-glycerol 3-phosphate + acyl carrier protein  (cytosol)
   Genes: ERR2221197.contigs.RAST.CDS.767 and ERR2221197.contigs.RAST.CDS.843
   MetaNetX MNXR69065

39. 1-tetradecanoyl-sn-glycerol 3-phosphate O-acyltransferase (n-C14:0), EC 2.3.1.51
   1-tetradecanoyl-sn-glycerol 3-phosphate + Myristoyl-ACP (n-C14:0ACP) → acyl carrier protein + 1,2-ditetradecanoyl-sn-glycerol 3-phosphate  (cytosol)
   Genes: ERR2221197.contigs.RAST.CDS.589
   MetaNetX MNXR81582

40. Lysophospholipase L1 (2-acylglycerophosphotidate, n-C14:0), EC 3.1.1.5
   1-tetradecanoyl-sn-glycerol 3-phosphate + Water → Glycerol 3-phosphate + proton + tetradecanoate (n-C14:0)  (cytosol)
   Genes: ERR2221197.contigs.RAST.CDS.2512 or ERR2221197.contigs.RAST.CDS.360
   MetaNetX MNXR3270

41. glycerol-3-phosphate acyltransferase (C14:1), EC 2.3.1.15
   Glycerol 3-phosphate + cis-tetradec-7-enoyl-[acyl-carrier protein] (n-C14:1) → 1-tetradec-7-enoyl-sn-glycerol 3-phosphate + acyl carrier protein  (cytosol)
   Genes: ERR2221197.contigs.RAST.CDS.767 and ERR2221197.contigs.RAST.CDS.843
   MetaNetX MNXR69066

42. 1-tetradec-7-enoyl-sn-glycerol 3-phosphate O-acyltransferase (n-C14:1), EC 2.3.1.51
   1-tetradec-7-enoyl-sn-glycerol 3-phosphate + cis-tetradec-7-enoyl-[acyl-carrier protein] (n-C14:1) → acyl carrier protein + 1,2-ditetradec-7-enoyl-sn-glycerol 3-phosphate  (cytosol)
   Genes: ERR2221197.contigs.RAST.CDS.589
   MetaNetX MNXR68313

43. CDP-diacylglycerol synthetase (n-C14:1), EC 2.7.7.41
   CTP + proton + 1,2-ditetradec-7-enoyl-sn-glycerol 3-phosphate → CDP-1,2-ditetradec-7-enoylglycerol + Diphosphate  (cytosol)
   Genes: ERR2221197.contigs.RAST.CDS.1257
   MetaNetX MNXR68649

44. Phosphatidylglycerol synthase (n-C14:1), EC 2.7.8.5
   CDP-1,2-ditetradec-7-enoylglycerol + Glycerol 3-phosphate → CMP + proton + Phosphatidylglycerophosphate (ditetradec-7-enoyl, n-C14:1)  (cytosol)
   Genes: ERR2221197.contigs.RAST.CDS.1019
   MetaNetX MNXR69694

45. phosphatidylglycerol phosphate phosphatase (n-C14:1), EC 3.1.3.27
   Water + Phosphatidylglycerophosphate (ditetradec-7-enoyl, n-C14:1) → Phosphatidylglycerol (ditetradec-7-enoyl, n-C14:1) + hydrogenphosphate  (cytosol)
   Genes: ERR2221197.contigs.RAST.CDS.1833
   MetaNetX MNXR94244

46. Phosphatidylserine syntase (n-C14:1), EC 2.7.8.8
   CDP-1,2-ditetradec-7-enoylglycerol + L-serine → CMP + proton + phosphatidylserine (ditetradec-7-enoyl, n-C14:1)  (cytosol)
   Genes: ERR2221197.contigs.RAST.CDS.1347
   MetaNetX MNXR69814

47. Phosphatidylserine decarboxylase (n-C14:1), EC 4.1.1.65
   proton + phosphatidylserine (ditetradec-7-enoyl, n-C14:1) → Carbon dioxide + phosphatidylethanolamine (ditetradec-7-enoyl, n-C14:1)  (cytosol)
   Genes: ERR2221197.contigs.RAST.CDS.1346
   MetaNetX MNXR94266

48. Lysophospholipase L1 (2-acylglycerophosphotidate, n-C14:1), EC 3.1.1.5
   1-tetradec-7-enoyl-sn-glycerol 3-phosphate + Water → Glycerol 3-phosphate + proton + tetradecenoate (n-C14:1)  (cytosol)
   Genes: ERR2221197.contigs.RAST.CDS.360 or ERR2221197.contigs.RAST.CDS.2512
   MetaNetX MNXR69333

49. glycerol-3-phosphate acyltransferase (C16:0), EC 2.3.1.15
   Glycerol 3-phosphate + Palmitoyl-ACP (n-C16:0ACP) → 1-hexadecanoyl-sn-glycerol 3-phosphate + acyl carrier protein  (cytosol)
   Genes: ERR2221197.contigs.RAST.CDS.767 and ERR2221197.contigs.RAST.CDS.843
   MetaNetX MNXR69067

50. palmitoyl-1-acylglycerol-3-phosphate O-acyltransferase, EC 2.3.1.51
   1-hexadecanoyl-sn-glycerol 3-phosphate + Palmitoyl-CoA (n-C16:0CoA) → Coenzyme A + 1,2-dihexadecanoyl-sn-glycerol 3-phosphate  (cytosol)
   Genes: ERR2221197.contigs.RAST.CDS.589
   MetaNetX MNXR94332

51. CDP-diacylglycerol synthetase (n-C16:0), EC 2.7.7.41
   CTP + proton + 1,2-dihexadecanoyl-sn-glycerol 3-phosphate → CDP-1,2-dihexadecanoylglycerol + Diphosphate  (cytosol)
   Genes: ERR2221197.contigs.RAST.CDS.1257
   MetaNetX MNXR82153

52. Phosphatidylglycerol synthase (n-C16:0), EC 2.7.8.5
   CDP-1,2-dihexadecanoylglycerol + Glycerol 3-phosphate → CMP + proton + Phosphatidylglycerophosphate (dihexadecanoyl, n-C16:0)  (cytosol)
   Genes: ERR2221197.contigs.RAST.CDS.1019
   MetaNetX MNXR69695

53. phosphatidylglycerol phosphate phosphatase (n-C16:0), EC 3.1.3.27
   Water + Phosphatidylglycerophosphate (dihexadecanoyl, n-C16:0) → Phosphatidylglycerol (dihexadecanoyl, n-C16:0) + hydrogenphosphate  (cytosol)
   Genes: ERR2221197.contigs.RAST.CDS.1833
   MetaNetX MNXR69683

54. Phosphatidylserine syntase (n-C16:0), EC 2.7.8.8
   CDP-1,2-dihexadecanoylglycerol + L-serine → CMP + proton + phosphatidylserine (dihexadecanoyl, n-C16:0)  (cytosol)
   Genes: ERR2221197.contigs.RAST.CDS.1347
   MetaNetX MNXR69815

55. Phosphatidylserine decarboxylase (n-C16:0), EC 4.1.1.65
   proton + phosphatidylserine (dihexadecanoyl, n-C16:0) → Carbon dioxide + phosphatidylethanolamine (dihexadecanoyl, n-C16:0)  (cytosol)
   Genes: ERR2221197.contigs.RAST.CDS.1346
   MetaNetX MNXR69804

56. 1-hexadecanoyl-sn-glycerol 3-phosphate O-acyltransferase (n-C16:0), EC 2.3.1.51
   1-hexadecanoyl-sn-glycerol 3-phosphate + Palmitoyl-ACP (n-C16:0ACP) → acyl carrier protein + 1,2-dihexadecanoyl-sn-glycerol 3-phosphate  (cytosol)
   Genes: ERR2221197.contigs.RAST.CDS.589
   MetaNetX MNXR81583

57. Lysophospholipase L1 (2-acylglycerophosphotidate, n-C16:0), EC 3.1.1.5
   1-hexadecanoyl-sn-glycerol 3-phosphate + Water → Glycerol 3-phosphate + proton + Hexadecanoate (n-C16:0)  (cytosol)
   Genes: ERR2221197.contigs.RAST.CDS.2512 or ERR2221197.contigs.RAST.CDS.360
   MetaNetX MNXR69334

58. glycerol-3-phosphate acyltransferase (C16:1), EC 2.3.1.15
   Glycerol 3-phosphate + cis-hexadec-9-enoyl-[acyl-carrier protein] (n-C16:1) → 1-hexadec-9-enoyl-sn-glycerol 3-phosphate + acyl carrier protein  (cytosol)
   Genes: ERR2221197.contigs.RAST.CDS.843 and ERR2221197.contigs.RAST.CDS.767
   MetaNetX MNXR82925

59. 1-hexadec-7-enoyl-sn-glycerol 3-phosphate O-acyltransferase (n-C16:1), EC 2.3.1.51
   1-hexadec-9-enoyl-sn-glycerol 3-phosphate + cis-hexadec-9-enoyl-[acyl-carrier protein] (n-C16:1) → acyl carrier protein + 1,2-dihexadec-9-enoyl-sn-glycerol 3-phosphate  (cytosol)
   Genes: ERR2221197.contigs.RAST.CDS.589
   MetaNetX MNXR81585

60. CDP-diacylglycerol synthetase (n-C16:1), EC 2.7.7.41
   CTP + proton + 1,2-dihexadec-9-enoyl-sn-glycerol 3-phosphate → CDP-1,2-dihexadec-9-enoylglycerol + Diphosphate  (cytosol)
   Genes: ERR2221197.contigs.RAST.CDS.1257
   MetaNetX MNXR68652

61. Phosphatidylglycerol synthase (n-C16:1), EC 2.7.8.5
   CDP-1,2-dihexadec-9-enoylglycerol + Glycerol 3-phosphate → CMP + proton + Phosphatidylglycerophosphate (dihexadec-9-enoyl, n-C16:1)  (cytosol)
   Genes: ERR2221197.contigs.RAST.CDS.1019
   MetaNetX MNXR69697

62. phosphatidylglycerol phosphate phosphatase (n-C16:1), EC 3.1.3.27
   Water + Phosphatidylglycerophosphate (dihexadec-9-enoyl, n-C16:1) → Phosphatidylglycerol (dihexadec-9-enoyl, n-C16:1) + hydrogenphosphate  (cytosol)
   Genes: ERR2221197.contigs.RAST.CDS.1833
   MetaNetX MNXR69685

63. Phosphatidylserine syntase (n-C16:1), EC 2.7.8.8
   CDP-1,2-dihexadec-9-enoylglycerol + L-serine → CMP + proton + phosphatidylserine (dihexadec-9-enoyl, n-C16:1)  (cytosol)
   Genes: ERR2221197.contigs.RAST.CDS.1347
   MetaNetX MNXR69816

64. Phosphatidylserine decarboxylase (n-C16:1), EC 4.1.1.65
   proton + phosphatidylserine (dihexadec-9-enoyl, n-C16:1) → Carbon dioxide + phosphatidylethanolamine (dihexadec-9enoyl, n-C16:1)  (cytosol)
   Genes: ERR2221197.contigs.RAST.CDS.1346
   MetaNetX MNXR84036

65. Lysophospholipase L1 (2-acylglycerophosphotidate, n-C16:1), EC 3.1.1.5
   1-hexadec-9-enoyl-sn-glycerol 3-phosphate + Water → Glycerol 3-phosphate + proton + Hexadecenoate (n-C16:1)  (cytosol)
   Genes: ERR2221197.contigs.RAST.CDS.360 or ERR2221197.contigs.RAST.CDS.2512
   MetaNetX MNXR80380

66. glycerol-3-phosphate acyltransferase (C18:0), EC 2.3.1.15
   Glycerol 3-phosphate + Octadecanoyl-ACP (n-C18:0ACP) → 1-octadecanoyl-sn-glycerol 3-phosphate + acyl carrier protein  (cytosol)
   Genes: ERR2221197.contigs.RAST.CDS.767 and ERR2221197.contigs.RAST.CDS.843
   MetaNetX MNXR82926

67. stearoyl-1-acylglycerol-3-phosphate O-acyltransferase, EC 2.3.1.51
   1-octadecanoyl-sn-glycerol 3-phosphate + Stearoyl-CoA (n-C18:0CoA) → Coenzyme A + 1,2-dioctadecanoyl-sn-glycerol 3-phosphate  (cytosol)
   Genes: ERR2221197.contigs.RAST.CDS.589
   MetaNetX MNXR94334

68. CDP-diacylglycerol synthetase (n-C18:0), EC 2.7.7.41
   CTP + proton + 1,2-dioctadecanoyl-sn-glycerol 3-phosphate → CDP-1,2-dioctadecanoylglycerol + Diphosphate  (cytosol)
   Genes: ERR2221197.contigs.RAST.CDS.1257
   MetaNetX MNXR82154

69. Phosphatidylglycerol synthase (n-C18:0), EC 2.7.8.5
   CDP-1,2-dioctadecanoylglycerol + Glycerol 3-phosphate → CMP + proton + Phosphatidylglycerophosphate (dioctadecanoyl, n-C18:0)  (cytosol)
   Genes: ERR2221197.contigs.RAST.CDS.1019
   MetaNetX MNXR69698

70. phosphatidylglycerol phosphate phosphatase (n-C18:0), EC 3.1.3.27
   Water + Phosphatidylglycerophosphate (dioctadecanoyl, n-C18:0) → Phosphatidylglycerol (dioctadecanoyl, n-C18:0) + hydrogenphosphate  (cytosol)
   Genes: ERR2221197.contigs.RAST.CDS.1833
   MetaNetX MNXR69686

71. Phosphatidylserine syntase (n-C18:0), EC 2.7.8.8
   CDP-1,2-dioctadecanoylglycerol + L-serine → CMP + proton + phosphatidylserine (dioctadecanoyl, n-C18:0)  (cytosol)
   Genes: ERR2221197.contigs.RAST.CDS.1347
   MetaNetX MNXR69817

72. Phosphatidylserine decarboxylase (n-C18:0), EC 4.1.1.65
   proton + phosphatidylserine (dioctadecanoyl, n-C18:0) → Carbon dioxide + phosphatidylethanolamine (dioctadecanoyl, n-C18:0)  (cytosol)
   Genes: ERR2221197.contigs.RAST.CDS.1346
   MetaNetX MNXR69806

73. 1-octadecanoyl-sn-glycerol 3-phosphate O-acyltransferase (n-C18:0), EC 2.3.1.51
   1-octadecanoyl-sn-glycerol 3-phosphate + Octadecanoyl-ACP (n-C18:0ACP) → acyl carrier protein + 1,2-dioctadecanoyl-sn-glycerol 3-phosphate  (cytosol)
   Genes: ERR2221197.contigs.RAST.CDS.589
   MetaNetX MNXR81586

74. Lysophospholipase L1 (2-acylglycerophosphotidate, n-C18:0), EC 3.1.1.5
   1-octadecanoyl-sn-glycerol 3-phosphate + Water → Glycerol 3-phosphate + proton + octadecanoate (n-C18:0)  (cytosol)
   Genes: ERR2221197.contigs.RAST.CDS.2512 or ERR2221197.contigs.RAST.CDS.360
   MetaNetX MNXR69336

75. glycerol-3-phosphate acyltransferase (C18:1), EC 2.3.1.15
   Glycerol 3-phosphate + cis-octadec-11-enoyl-[acyl-carrier protein] (n-C18:1) → 1-octadec-11-enoyl-sn-glycerol 3-phosphate + acyl carrier protein  (cytosol)
   Genes: ERR2221197.contigs.RAST.CDS.767 and ERR2221197.contigs.RAST.CDS.843
   MetaNetX MNXR82928

76. 1-octadec-7-enoyl-sn-glycerol 3-phosphate O-acyltransferase (n-C18:1), EC 2.3.1.51
   1-octadec-11-enoyl-sn-glycerol 3-phosphate + cis-octadec-11-enoyl-[acyl-carrier protein] (n-C18:1) → acyl carrier protein + 1,2-dioctadec-11-enoyl-sn-glycerol 3-phosphate  (cytosol)
   Genes: ERR2221197.contigs.RAST.CDS.589
   MetaNetX MNXR81588

77. CDP-diacylglycerol synthetase (n-C18:1), EC 2.7.7.41
   CTP + proton + 1,2-dioctadec-11-enoyl-sn-glycerol 3-phosphate → CDP-1,2-dioctadec-11-enoylglycerol + Diphosphate  (cytosol)
   Genes: ERR2221197.contigs.RAST.CDS.1257
   MetaNetX MNXR68654

78. Phosphatidylglycerol synthase (n-C18:1), EC 2.7.8.5
   CDP-1,2-dioctadec-11-enoylglycerol + Glycerol 3-phosphate → CMP + proton + Phosphatidylglycerophosphate (dioctadec-11-enoyl, n-C18:1)  (cytosol)
   Genes: ERR2221197.contigs.RAST.CDS.1019
   MetaNetX MNXR69699

79. phosphatidylglycerol phosphate phosphatase (n-C18:1), EC 3.1.3.27
   Water + Phosphatidylglycerophosphate (dioctadec-11-enoyl, n-C18:1) → Phosphatidylglycerol (dioctadec-11-enoyl, n-C18:1) + hydrogenphosphate  (cytosol)
   Genes: ERR2221197.contigs.RAST.CDS.1833
   MetaNetX MNXR69687

80. Phosphatidylserine syntase (n-C18:1), EC 2.7.8.8
   CDP-1,2-dioctadec-11-enoylglycerol + L-serine → CMP + proton + phosphatidylserine (dioctadec-11-enoyl, n-C18:1)  (cytosol)
   Genes: ERR2221197.contigs.RAST.CDS.1347
   MetaNetX MNXR69818

81. Phosphatidylserine decarboxylase (n-C18:1), EC 4.1.1.65
   proton + phosphatidylserine (dioctadec-11-enoyl, n-C18:1) → Carbon dioxide + phosphatidylethanolamine (dioctadec-11-enoyl, n-C18:1)  (cytosol)
   Genes: ERR2221197.contigs.RAST.CDS.1346
   MetaNetX MNXR69807

82. Lysophospholipase L1 (2-acylglycerophosphotidate, n-C18:1), EC 3.1.1.5
   1-octadec-11-enoyl-sn-glycerol 3-phosphate + Water → Glycerol 3-phosphate + proton + octadecenoate (n-C18:1)  (cytosol)
   Genes: ERR2221197.contigs.RAST.CDS.360 or ERR2221197.contigs.RAST.CDS.2512
   MetaNetX MNXR69337

83. anteisopentadecanoyl-glycerol-3-phosphate O-acyltransferase, EC 2.3.1.15
   fa4coa,Anteiso-C15:0 CoA Anteisopentadecanoyl-CoA + Glycerol 3-phosphate + proton → 1-anteisopentadecanoyl-sn-glycerol 3-phosphate (12-methyl-tetradecanoyl, anteiso-C15) + Coenzyme A  (cytosol)
   Genes: ERR2221197.contigs.RAST.CDS.843 and ERR2221197.contigs.RAST.CDS.767
   MetaNetX MNXR28666

84. anteisopentadecanoyl-1-acylglycerol-3-phosphate O-acyltransferase, EC 2.3.1.51
   1-anteisopentadecanoyl-sn-glycerol 3-phosphate (12-methyl-tetradecanoyl, anteiso-C15) + fa4coa,Anteiso-C15:0 CoA Anteisopentadecanoyl-CoA → Coenzyme A + proton + 1,2-dianteisopentadecanoyl-sn-glycerol 3-phosphate (12-methyl-tetradecanoyl, anteiso-C15)  (cytosol)
   Genes: ERR2221197.contigs.RAST.CDS.589
   MetaNetX MNXR28675

85. anteisopentadecanoyl-phosphatidate cytidylyltransferase, EC 2.7.7.41
   CTP + proton + 1,2-dianteisopentadecanoyl-sn-glycerol 3-phosphate (12-methyl-tetradecanoyl, anteiso-C15) → CDP-1,2-dianteisopentadecanoylglycerol (12-methyl-tetradecanoyl, anteiso-C15) + Diphosphate  (cytosol)
   Genes: ERR2221197.contigs.RAST.CDS.1257
   MetaNetX MNXR80505

86. anteisopentadecanoyl-CDPdiacylglycerolsn-glycerol-3-phosphate 3-phosphatidyltransferase, EC 2.7.8.5
   CDP-1,2-dianteisopentadecanoylglycerol (12-methyl-tetradecanoyl, anteiso-C15) + Glycerol 3-phosphate → CMP + proton + Phosphatidylglycerophosphate (12-methyl-tetradecanoyl, anteiso-C15)  (cytosol)
   Genes: ERR2221197.contigs.RAST.CDS.1019
   MetaNetX MNXR28720

87. anteisopentadecanoyl-Phosphatidylglycerophosphate phosphohydrolase, EC 3.1.3.27
   Water + Phosphatidylglycerophosphate (12-methyl-tetradecanoyl, anteiso-C15) → Phosphatidylglycerol (12-methyl-tetradecanoyl, anteiso-C15) + hydrogenphosphate  (cytosol)
   Genes: ERR2221197.contigs.RAST.CDS.1833
   MetaNetX MNXR28726

88. anteisopentadecanoyl-CDPdiacylglycerol-serine O-phosphatidyltransferase, EC 2.7.8.8
   CDP-1,2-dianteisopentadecanoylglycerol (12-methyl-tetradecanoyl, anteiso-C15) + L-serine → CMP + proton + Phosphatidylserine (12-methyl-tetradecanoyl, anteiso-C15)  (cytosol)
   Genes: ERR2221197.contigs.RAST.CDS.1347
   MetaNetX MNXR28687

89. anteisopentadecanoyl-phosphatidylserine decarboxylase, EC 4.1.1.65
   proton + Phosphatidylserine (12-methyl-tetradecanoyl, anteiso-C15) → Carbon dioxide + Phosphatidylethanolamine (12-methyl-tetradecanoyl, anteiso-C15)  (cytosol)
   Genes: ERR2221197.contigs.RAST.CDS.1346
   MetaNetX MNXR28693

90. anteisoheptadecanoyl-glycerol-3-phosphate O-acyltransferase, EC 2.3.1.15
   fa12coa,Anteiso-C17:0 CoA Anteisoheptadecanoyl-CoA + Glycerol 3-phosphate → 1-anteisoheptadecanoyl-sn-glycerol 3-phosphate (14-methyl-hexadecanoyl, anteiso-C17) + Coenzyme A  (cytosol)
   Genes: ERR2221197.contigs.RAST.CDS.767 and ERR2221197.contigs.RAST.CDS.843
   MetaNetX MNXR28663